# Naphthalene degradation - Alkaliphilus metalliredigens
KEGG pathway amt00626
Organism: Alkaliphilus metalliredigens (Prokaryotes > Bacteria > Clostridia > Alkaliphilus)
Projected from a reference pathway through KEGG orthologs, so not all of it need apply to this organism.
Class: Metabolism > Xenobiotics biodegradation and metabolism

## Reactions
1-Hydroxymethylnaphthalene => 1-Naphthaldehyde. 1-Hydroxymethylnaphthalene + NAD+ <=> 1-Naphthaldehyde + NADH + H+ (R06917, EC 1.1.1.1). Catalysed by alcohol dehydrogenase: Amet_1657.
(2-Naphthyl)methanol => 2-Naphthaldehyde. (2-Naphthyl)methanol + NAD+ <=> 2-Naphthaldehyde + NADH + H+ (R06927, EC 1.1.1.1). Catalysed by alcohol dehydrogenase: Amet_1657.
